Organism: Helianthus annuus
Source: MapMan bin assignment (PLAZA 5.0)

Genes assigned to this bin (5):
HanXRQChr03g0093941, HanXRQChr06g0164101, HanXRQChr13g0425281, HanXRQChr14g0461641, HanXRQChr17g0549061

MapMan bin: Protein modification > phosphorylation > TKL protein kinase superfamily > protein kinase (LRR-IV)
Identifier: 18.4.1.4
Parent bin: Protein modification > phosphorylation > TKL protein kinase superfamily
